Fatty Acid Metabolism in actinobacterium LLX17
Subsystem of EMBL GEMs actinobacterium LLX17, a genome-scale metabolic model of actinobacterium LLX17. It holds 9 reactions and 5 genes.
The model file names no subsystems; reactions are grouped by the subsystem or pathway that their identifiers have in BiGG, VMH, KEGG or MetaCyc, so a group may be only a fragment of its pathway.

- H+ + NADPH + O2 + Palmitoyl-CoA (n-C16:0CoA) → 2 H2O + Hexadecenoyl-CoA (n-C16:1CoA) + NADP+ in the cytosol. Palmitoyl CoA desaturase  n C160CoA   n C161CoA (EC 1.14.19.1), encoded by WP_023646725.1.
- ATP + 9 CoA + 7 FAD + 8 H2O + 8 NAD+ + Octadecenoate (n-C18:1) → 9 Acetyl-CoA + AMP + 7 FADH2 + 8 H+ + 8 NADH + Diphosphate in the cytosol. FAO10, encoded by WP_023646524.1 and WP_023647578.1 and WP_023647579.1 and WP_029015531.1.
- ATP + 8 CoA + 6 FAD + 7 H2O + Hexadecenoate (n-C16:1) + 7 NAD+ → 8 Acetyl-CoA + AMP + 6 FADH2 + 7 H+ + 7 NADH + Diphosphate in the cytosol. FAO11, encoded by WP_023646524.1 and WP_023647578.1 and WP_023647579.1 and WP_029015531.1.
- ATP + 8 CoA + 7 FAD + 7 H2O + Hexadecanoate (n-C16:0) + 7 NAD+ → 8 Acetyl-CoA + AMP + 7 FADH2 + 7 H+ + 7 NADH + Diphosphate in the cytosol. Fatty acid oxidation (n-C16:0), encoded by WP_023646524.1 and WP_023647578.1 and WP_023647579.1 and WP_029015531.1.
- ATP + 9 CoA + 8 FAD + 8 H2O + 8 NAD+ + Octadecanoate (n-C18:0) → 9 Acetyl-CoA + AMP + 8 FADH2 + 8 H+ + 8 NADH + Diphosphate in the cytosol. Fatty acid oxidation (octadecanoate), encoded by WP_023646524.1 and WP_023647578.1 and WP_023647579.1 and WP_029015531.1.
- Decanoate (n-C10:0) + 3 H+ + Malonyl-CoA + 2 NADPH → CO2 + CoA + Dodecanoate (n-C12:0) + H2O + 2 NADP+ in the cytosol. Fatty acid synthase  n C120 (EC 2.3.1.85), no gene assigned.
- Dodecanoate (n-C12:0) + 3 H+ + Malonyl-CoA + 2 NADPH → CO2 + CoA + H2O + 2 NADP+ + Tetradecanoate (n-C14:0) in the cytosol. Fatty acid synthase  n C140 (EC 2.3.1.85), no gene assigned.
- ATP + 7 CoA + 6 FAD + 6 H2O + 6 NAD+ + Tetradecanoate (n-C14:0) → 7 Acetyl-CoA + AMP + 6 FADH2 + 6 H+ + 6 NADH + Diphosphate in the cytosol. Fatty acid oxidation (tetradecanoate), encoded by WP_023646524.1 and WP_023647578.1 and WP_023647579.1 and WP_029015531.1.
- 3 H+ + Malonyl-CoA + 2 NADPH + Octadecanoate (n-C18:0) → CO2 + CoA + H2O + 2 NADP+ + Arachidic acid in the cytosol. FAS200, no gene assigned.

Genes: WP_023646725.1, WP_023646524.1, WP_023647578.1, WP_023647579.1, WP_029015531.1